MapMan bin: Protein modification > phosphorylation > protein serine/threonine phosphatase superfamily > PPP Fe-Zn-dependent phosphatase families > PP6-class phosphatase
Species: Selaginella moellendorffii
Database: MapMan bin assignment (PLAZA 5.0)
Identifier: 18.4.25.1.5
Parent bin: Protein modification > phosphorylation > protein serine/threonine phosphatase superfamily > PPP Fe-Zn-dependent phosphatase families

Genes assigned to this bin (1):
- SMO146G0290
